Protein pupylation in Streptomyces viridochromogenes DSM 40736

Class: Protein modification. Proteins placed by automatic annotation (unreviewed entries).

Other members. Genes: pafA (SSQG_01520, D9WYA8)
